Gut microbiome atlas model msp_0965: Lipopolysaccharide biosynthesis
Organism: unclassified Oscillibacter (metagenomic species pangenome msp_0965)
4 reactions.
The model file names no subsystems; reactions are grouped by the subsystem or pathway that their identifiers have in BiGG, VMH, KEGG or MetaCyc, so a group may be only a fragment of its pathway.

1. D-glycero-D-manno-hepose 1-phosphate adenyltransferase (rxn03916), EC 2.7.-.-, 2.7.7.-
   ATP + D-Glycero-D-manno-heptose1-phosphate ⇌ PPi + ADP-D-glycero-D-manno-heptose  (cytosol)

2. ADP-D-glycero-D-manno-heptose 6-epimerase (rxn03511), EC 5.1.3.20
   ADP-D-glycero-D-manno-heptose ⇌ ADP-L-glycero-D-manno-heptose  (cytosol)

3. sedoheptulose 7-phosphate isomerase (rxn03917), EC 5.-.-.-
   Sedoheptulose7-phosphate ⇌ D-Glycero-D-manno-heptose7-phosphate  (cytosol)

4. D-glycero-D-manno-heptose 7-phosphate kinase (rxn03918), EC 2.7.-.-, 2.7.1.-
   ATP + D-Glycero-D-manno-heptose7-phosphate → ADP + D-Glycero-D-manno-heptose1-7-bisphosphate  (cytosol)